Pathway: Biosynthesis of various plant secondary metabolites - Tessaracoccus lapidicaptus
KEGG pathway tla00999
Organism: Tessaracoccus lapidicaptus (Prokaryotes > Bacteria > Actinomycetota > Tessaracoccus)
Projected from a reference pathway through KEGG orthologs, so not all of it need apply to this organism.
Class: Metabolism > Biosynthesis of other secondary metabolites

Reactions:
* L-Methionine => S-Adenosyl-L-methionine. Orthophosphate + Diphosphate + S-Adenosyl-L-methionine <=> ATP + L-Methionine + H2O (R00177, EC 2.5.1.6). Catalysed by S-adenosylmethionine synthetase: metK (TLA_TLA_00173).
* cis-beta-D-Glucosyl-2-hydroxycinnamate => cis-2-Hydroxycinnamate. cis-beta-D-Glucosyl-2-hydroxycinnamate + H2O <=> cis-2-Hydroxycinnamate + D-Glucose (R04998, EC 3.2.1.21). Catalysed by beta-glucosidase: bglB_1 (TLA_TLA_00682), bglB_2 (TLA_TLA_01089), bglB_3 (TLA_TLA_01095), TLA_TLA_01097, TLA_TLA_01175, apy (TLA_TLA_01529), xyl3A (TLA_TLA_01798); beta-glucosidase: bglB_5 (TLA_TLA_01865).
